AGORA2 Bacteroides sp 1 1 6: Drug metabolism (part 2 of 2)
Organism: Bacteroides sp 1 1 6
186 reactions and 3 genes.

96. glucuronide-thiomethyl-acetaminophen conjugate beta-glucuronidase  extracellular, periplasmatic (GTACMP_GLCAASEepp)
   glucuronide-thiomethyl-acetaminophen conjugate + H2O -> D-glucuronate + thiomethyl-conjugate-acetaminophen  (periplasm)

97. Heparin Lyase I, extracellular, periplasmatic (HEPARL1_epp)
   2 H2O + heparan sulfate proteoglycan -> Glucosamine 2,6-sulfate + 2 H+ + Heparan sulfate degradation product 1 + Heparan sulfate degradation product 2  (periplasm)

98. H+/K+ Gastric/Non-Gastric P-ATPase And ABC ATPase, periplasmatic (HKtpp), EC 3.6.3.10, 3.6.3.12
   ATP [cytosol] + H2O [cytosol] + potassium [periplasm] -> ADP [cytosol] + H+ [periplasm] + potassium [cytosol] + phosphate [cytosol]

99. Hesperetin 3 7-Diglucuronide beta-glucuronidase  extracellular, periplasmatic (HST_37_DIGLC_GLCAASEe2pp)
   H2O + Hesperetin 3,7-Diglucuronide -> D-glucuronate + Hesperetin 3-O-Glucuronide (Aglycone Of Hesperidin)  (periplasm)

100. Hesperetin 3-O-Glucuronide (Aglycone Of Hesperidin) beta-glucuronidase  extracellular, periplasmatic (HST_3_GLC_GLCAASEepp)
   H2O + Hesperetin 3-O-Glucuronide (Aglycone Of Hesperidin) -> D-glucuronate + Hesperetin  (periplasm)

101. Hesperetin 3 7-Diglucuronide beta-glucuronidase  extracellular, periplasmatic (HST_37_DIGLC_GLCAASEepp)
   H2O + Hesperetin 3,7-Diglucuronide -> D-glucuronate + Hesperetin 7-O-Glucuronide (Aglycone Of Hesperidin)  (periplasm)

102. Hesperetin 7-O-Glucuronide (Aglycone Of Hesperidin) beta-glucuronidase  extracellular, periplasmatic (HST_7_GLC_GLCAASEepp)
   H2O + Hesperetin 7-O-Glucuronide (Aglycone Of Hesperidin) -> D-glucuronate + Hesperetin  (periplasm)

103. Hesperetin 3-O-Glucuronide 7-Sulfate beta-glucuronidase  extracellular, periplasmatic (HST_3GLC_7S_GLCAASEepp)
   H2O + Hesperetin 3-O-Glucuronide 7-Sulfate -> D-glucuronate + H+ + Hesperetin 7-O-Sulfate  (periplasm)

104. Hesperetin 7-O-Glucuronide 3-Sulfate beta-glucuronidase  extracellular, periplasmatic (HST_7GLC_3S_GLCAASEepp)
   H2O + Hesperetin 7-O-Glucuronide 3-Sulfate -> D-glucuronate + H+ + Hesperetin 3-O-Sulfate  (periplasm)

105. ibuprofen acyl glucuronide beta-glucuronidase  extracellular, periplasmatic (IBUPGLUC_GLCAASEepp)
   H2O + ibuprofen acyl glucuronide -> D-glucuronate + H+ + ibuprofen-S  (periplasm)

106. Indomethacin Glucuronide beta-glucuronidase  extracellular, periplasmatic (IMN_GLC_GLCAASEepp)
   H2O + Indomethacin Glucuronide -> D-glucuronate + H+ + Indomethacin  (periplasm)

107. Indanyl Glucuronide M1 beta-glucuronidase  extracellular, periplasmatic (INV_M1_GLCAASEepp)
   H2O + Indanyl Glucuronide M1 -> D-glucuronate + H+ + Indinavir  (periplasm)

108. Isosorbide 5-Mononitrate 2-Beta-D-Glucuronide beta-glucuronidase  extracellular, periplasmatic (ISOSORBIDE_5MN_GLC_GLCAASEepp)
   H2O + Isosorbide 5-Mononitrate 2-Beta-D-Glucuronide -> D-glucuronate + Isosorbide 5-Mononitrate  (periplasm)

109. Beta-2-1 fructan degradation, extracellular, periplasmatic (KESTOASEepp)
   2 H2O + Kestose (2 fru, 1 glc inulin-type fructo-oligosaccharide) -> 2 D-Fructose + D-glucose  (periplasm)

110. Beta-2-1 fructan degradation, extracellular, periplasmatic (KESTOPTASEepp)
   4 H2O + Kestopentaose (4 fru, 1 glc inulin-type fructo-oligosaccharide) -> 4 D-Fructose + D-glucose  (periplasm)

111. Beta-2-1 fructan degradation, extracellular, periplasmatic (KESTOTTRASEepp)
   3 H2O + Kestotetraose (3 fru, 1 glc inulin-type fructo-oligosaccharide) -> 3 D-Fructose + D-glucose  (periplasm)

112. Ketoprofen Glucuronide beta-glucuronidase  extracellular, periplasmatic (KPROFEN_GLC_GLCAASEepp)
   H2O + Ketoprofen Glucuronide -> D-glucuronate + H+ + Ketoprofen (2-(3-Benzoylphenyl)Propionic Acid)  (periplasm)

113. Losartan-N1-glucuronide beta-glucuronidase  extracellular, periplasmatic (LSTN1GLUC_GLCAASEepp)
   H2O + Losartan-N1-glucuronide -> D-glucuronate + H+ + Losartan  (periplasm)

114. Losartan-M4 (glucuronide derivative) beta-glucuronidase  extracellular, periplasmatic (LSTNM4_GLCAASEepp)
   H2O + Losartan-M4 (glucuronide derivative) -> D-glucuronate + H+ + Losartan-E3174/ losartan-M6  (periplasm)

115. Losartan-N2-glucuronide / Losartan-M7 beta-glucuronidase  extracellular, periplasmatic (LSTNM7_GLCAASEepp)
   H2O + Losartan-N2-glucuronide / Losartan-M7 -> D-glucuronate + H+ + Losartan  (periplasm)

116. Alpha-mannan degradation, extracellular, periplasmatic (MANNANASEepp)
   139 H2O + Alpha-mannan, yeast, has a MW of about 25000 (PMID: 5461381), equals ~ 140 mannose units. ID according to iMM904 -> 140 D-Mannose  (periplasm)

117. Midazolam-glucuronide beta-glucuronidase  extracellular, periplasmatic (MDZGLC_GLCAASEepp)
   H2O + Midazolam-Glucuronide -> D-glucuronate + Midazolam  (periplasm)

118. Midazolam Glucuronide beta-glucuronidase  extracellular, periplasmatic (MDZ_GLC_GLCAASEepp)
   H2O + Midazolam Glucuronide -> D-glucuronate + Midazolam  (periplasm)

119. Misonidazole Glucuronide beta-glucuronidase  extracellular, periplasmatic (MISO_GLC_GLCAASEepp)
   H2O + Misonidazole Glucuronide -> D-glucuronate + Misonidazole  (periplasm)

120. Morphine 3-Glucuronide beta-glucuronidase  extracellular, periplasmatic (MRPHN_3GLC_GLCAASEepp)
   H2O + Morphine 3-Glucuronide -> D-glucuronate + H+ + Morphine  (periplasm)

121. Morphine 6-Glucuronide beta-glucuronidase  extracellular, periplasmatic (MRPHN_6GLC_GLCAASEepp)
   H2O + Morphine 6-Glucuronide -> D-glucuronate + H+ + Morphine  (periplasm)

122. Metronidazole Beta-D-Glucuronide beta-glucuronidase  extracellular, periplasmatic (MTZ_GLC_GLCAASEepp)
   H2O + Metronidazole Beta-D-Glucuronide -> D-glucuronate + Metronidazole  (periplasm)

123. Nisoldipine (M5) Glucuronide beta-glucuronidase  extracellular, periplasmatic (NSLDP_M5_GLC_GLCAASEepp)
   H2O + Nisoldipine (M5) Glucuronide -> D-glucuronate + H+ + Nisoldipine (M5)  (periplasm)

124. Norverapamil Glucuronide beta-glucuronidase  extracellular, periplasmatic (NVERP_GLC_GLCAASEepp)
   H2O + H+ + Norverapamil Glucuronide -> D-glucuronate + Norverapamil  (periplasm)

125. Nitrazepam Microbiota nitroreduction (NZP_NR)
   3 H+ + 3 NADPH + Nitrazepam, Benzalin, Neozepam <-> 7-Amino Nitrozepam + 2 H2O + 3 NADP+  (cytosol)
   Genes: 469586.3.130.peg

126. N-Hydroxylated Phenacetin Glucuronide beta-glucuronidase  extracellular, periplasmatic (N_OH_PHTN_GLC_GLCAASEepp)
   N-Hydroxylated Phenacetin Glucuronide + H2O -> N-Hydroxylated Phenacetin + D-glucuronate  (periplasm)

127. O-Desmethylepigalantamine Glucuronide beta-glucuronidase  extracellular, periplasmatic (ODSM_EGLTMN_GLC_GLCAASEepp)
   H2O + O-Desmethylepigalantamine Glucuronide -> D-glucuronate + O-Desmethylepigalantamine  (periplasm)

128. O-Desmethylgalantamine Glucuronide beta-glucuronidase  extracellular, periplasmatic (ODSM_GLTMN_GLC_GLCAASEepp)
   H2O + O-Desmethylgalantamine Glucuronide -> D-glucuronate + O-Desmethylgalantamine  (periplasm)

129. Etravarine Monohydroxylated Glucuronide (M7) beta-glucuronidase  extracellular, periplasmatic (OH_ETR_GLC_GLCAASEepp)
   H2O + Etravarine Monohydroxylated Glucuronide (M7) -> D-glucuronate + H+ + Etravarine Monohydroxylated (M1, M2, M3)  (periplasm)

130. Phenobarbital O-Glucuronide beta-glucuronidase  extracellular, periplasmatic (OH_PBL_GLC_GLCAASEepp)
   H2O + Phenobarbital O-Glucuronide -> D-glucuronate + P-Hydroxyphenobarbital  (periplasm)

131. 3-(3-hydroxyphenyl)propionate glucuronide beta-glucuronidase  extracellular, periplasmatic (PHPPA_GLC_GLCAASEepp)
   H2O + 3-(3-Hydroxyphenyl)Propionate Glucuronide -> D-glucuronate + p-hydroxyphenylpropionic acid  (periplasm)

132. Phenacetin Glucuronide beta-glucuronidase  extracellular, periplasmatic (PHTN_GLC_GLCAASEepp)
   H2O + Phenacetin Glucuronide -> N-Hydroxylated Phenacetin + D-glucuronate  (periplasm)

133. Probenecid Acyl Beta-D-Glucuronide beta-glucuronidase  extracellular, periplasmatic (PROB_GLC_GLCAASEepp)
   H2O + Probenecid Acyl Beta-D-Glucuronide -> D-glucuronate + H+ + Probenecid  (periplasm)

134. Prontosil Glucuronide beta-glucuronidase  extracellular, periplasmatic (PRONT_GLC_GLCAASEepp)
   H2O + Prontosil Glucuronide -> D-glucuronate + Prontosil  (periplasm)

135. Propranolol Glucuronide beta-glucuronidase  extracellular, periplasmatic (PROPL_GLC_GLCAASEepp)
   H2O + Propranolol Glucuronide -> D-glucuronate + Propranolol  (periplasm)

136. Paroxetine Mii Glucuronide beta-glucuronidase  extracellular, periplasmatic (PRX_MII_GLC_GLCAASEepp)
   H2O + Paroxetine Mii Glucuronide -> D-glucuronate + H+ + Paroxetine Mii  (periplasm)

137. Paroxetine Mi Glucuronide beta-glucuronidase  extracellular, periplasmatic (PRX_MI_GLC_GLCAASEepp)
   H2O + Paroxetine Mi Glucuronide -> D-glucuronate + H+ + Paroxetine Mi  (periplasm)

138. pitavastatin-glucuronide beta-glucuronidase  extracellular, periplasmatic (PTVSTGLUC_GLCAASEepp)
   2 H2O + pitavastatin-glucuronide -> 2 D-glucuronate + 2 H+ + pitavastatin  (periplasm)

139. pravastatin glucuronide beta-glucuronidase  extracellular, periplasmatic (PVSGLUC_GLCAASEepp)
   H2O + pravastatin glucuronide -> D-glucuronate + pravastatin  (periplasm)

140. Pyrimidine-Nucleoside Phosphorylase (Brivudine) (PYNP_BRV)
   2 Brivudine + O2 + 2 phosphate -> 2 (E)-5-(2-Bromovinyl)Uracil + 2 alpha-D-Ribose 1-phosphate  (cytosol)
   Genes: 469586.3.2600_17.peg

141. Pyrimidine-Nucleoside Phosphorylase (Sorivudine) (PYNP_SRV)
   phosphate + Sorivudine -> (E)-5-(2-Bromovinyl)Uracil + alpha-D-Ribose 1-phosphate  (cytosol)
   Genes: 469586.3.2600_17.peg

142. Lactam N-Glucuronide Of R406 beta-glucuronidase  extracellular, periplasmatic (R406_GLC_GLCAASEepp)
   H2O + Lactam N-Glucuronide Of R406 -> D-glucuronate + H+ + R406  (periplasm)

143. Glucuronide R529 beta-glucuronidase  extracellular, periplasmatic (R529_GLC_GLCAASEepp)
   H2O + Glucuronide R529 -> D-glucuronate + H+ + R529  (periplasm)

144. Regorafenib-glucuronide beta-glucuronidase  extracellular, periplasmatic (REGFNB_GLC_GLCAASEepp)
   H2O + regorafenib-N-ß-glucuronide -> D-glucuronate + H+ + Regorafenib  (periplasm)

145. Repaglinide Acyl-Beta-D-Glucuronide beta-glucuronidase  extracellular, periplasmatic (REP_GLC_GLCAASEepp)
   H2O + Repaglinide Acyl-Beta-D-Glucuronide -> D-glucuronate + H+ + Repaglinide  (periplasm)

146. SKF 104557 Carbamyl Glucuronide beta-glucuronidase  extracellular, periplasmatic (RPN_104557_CB_GLC_GLCAASEepp)
   H2O + SKF 104557 Carbamyl Glucuronide -> CO2 + D-glucuronate + H+ + SKF 104557 (N-Despropyl Ropinirole)  (periplasm)

147. SKF 96990 Glucuronide beta-glucuronidase  extracellular, periplasmatic (RPN_96990_GLC_GLCAASEepp)
   H2O + SKF 96990 Glucuronide -> D-glucuronate + SKF 96990  (periplasm)

148. SKF 89124 Glucuronide beta-glucuronidase  extracellular, periplasmatic (RPN_OH_GLC_GLCAASEepp)
   H2O + SKF 89124 Glucuronide -> D-glucuronate + Hydroxy Ropinirole  (periplasm)

149. rosuvastatin-glucuronide beta-glucuronidase  extracellular, periplasmatic (RSVGLUC_GLCAASEepp)
   2 H2O + rosuvastatin-glucuronide -> 2 D-glucuronate + 2 H+ + rosuvastatin  (periplasm)

150. R-6-Hydroxywarfarin Glucuronate beta-glucuronidase  extracellular, periplasmatic (R_6OH_WARF_GLC_GLCAASEepp)
   R-6-Hydroxywarfarin Glucuronate + H2O -> R-6-Hydroxywarfarin + D-glucuronate + 2 H+  (periplasm)

151. R-7-Hydroxy Warfarin Glucuronate beta-glucuronidase  extracellular, periplasmatic (R_7OH_WARF_GLC_GLCAASEepp)
   R-7-Hydroxy Warfarin Glucuronate + H2O -> R-7-Hydroxywarfarin + D-glucuronate + 2 H+  (periplasm)

152. R-8-Hydroxywarfarin Glucuronate beta-glucuronidase  extracellular, periplasmatic (R_8OH_WARF_GLC_GLCAASEepp)
   R-8-Hydroxywarfarin Glucuronate + H2O -> R-8-Hydroxywarfarin + D-glucuronate + 2 H+  (periplasm)

153. SCH 488128 beta-glucuronidase  extracellular, periplasmatic (SCH_488128_GLCAASEepp)
   H2O + SCH 488128 -> Ezetimibe + D-glucuronate  (periplasm)

154. SCH 57871 Glucuronide beta-glucuronidase  extracellular, periplasmatic (SCH_57871_GLC_GLCAASEepp)
   H2O + SCH 57871 Glucuronide -> D-glucuronate + SCH 57871  (periplasm)

155. Nw 1689 Acyl Glucuronide beta-glucuronidase  extracellular, periplasmatic (SFND_1689_GLC_GLCAASEepp)
   H2O + Nw 1689 Acyl Glucuronide -> D-glucuronate + H+ + Nw 1689 (N-Dealkylated Safinamide)  (periplasm)

156. Sulfathiazole Glucuronide beta-glucuronidase  extracellular, periplasmatic (SFTZ_GLC_GLCAASEepp)
   H2O + Sulfathiazole Glucuronide -> D-glucuronate + Sulfathiazole  (periplasm)

157. simvastatin-acyl-glucuronide beta-glucuronidase  extracellular, periplasmatic (SIMVGLUC_GLCAASEepp)
   H2O + simvastatin-acyl-glucuronide -> D-glucuronate + H+ + simvastatin dihydroxy acid form  (periplasm)

158. 2-Sulfamoylacetylphenol Glucuronide beta-glucuronidase  extracellular, periplasmatic (SMAP_GLC_GLCAASEepp)
   H2O + 2-Sulfamoylacetylphenol Glucuronide -> D-glucuronate + H+ + 2-Sulfamoylacetylphenol  (periplasm)

159. SN38 glucuronide beta-glucuronidase  extracellular, periplasmatic (SN38G_GLCAASEepp)
   H2O + SN38 glucuronide -> D-glucuronate + H+ + SN-38  (periplasm)

160. Sulfinpyrazone Glucuronide beta-glucuronidase  extracellular, periplasmatic (SPZ_GLC_GLCAASEepp)
   H2O + Sulfinpyrazone Glucuronide -> D-glucuronate + Sulfinpyrazone  (periplasm)

161. Sulfinpyrazone Sulfone Glucuronide beta-glucuronidase  extracellular, periplasmatic (SPZ_SFN_GLC_GLCAASEepp)
   H2O + Sulfinpyrazone Sulfone Glucuronide -> D-glucuronate + Sulfinpyrazone Sulfone  (periplasm)

162. Sitagliptin M3 (Ether Glucuronide Conjugate Of A Hydroxylated Derivative) beta-glucuronidase  extracellular, periplasmatic (STG_M3_GLCAASEepp)
   H2O + Sitagliptin M3 (Ether Glucuronide Conjugate Of A Hydroxylated Derivative) -> D-glucuronate + Sitagliptin  (periplasm)

163. Sitagliptin M4 (N-Carbomyl Glucuronide Conjugate) beta-glucuronidase  extracellular, periplasmatic (STG_M4_GLCAASEepp)
   H2O + H+ + Sitagliptin M4 (N-Carbomyl Glucuronide Conjugate) -> CO2 + D-glucuronate + Sitagliptin  (periplasm)

164. S-4-Hydroxywarfarin Glucuronate beta-glucuronidase  extracellular, periplasmatic (S_4OH_WARF_GLC_GLCAASEepp)
   S-4-Hydroxywarfarin Glucuronate + H2O -> S-4-Hydroxywarfarin + D-glucuronate + 2 H+  (periplasm)

165. S-6-Hydroxywarfarin Glucuronate beta-glucuronidase  extracellular, periplasmatic (S_6OH_WARF_GLC_GLCAASEepp)
   S-6-Hydroxywarfarin Glucuronate + H2O -> S-6-Hydroxywarfarin + D-glucuronate + 2 H+  (periplasm)

166. N-(2-Methyl-3-Chlorophenyl)-Anthranilic Acid beta-glucuronidase  extracellular, periplasmatic (TAT_GLCAASEepp)
   H2O + N-(2-Methyl-3-Chlorophenyl)-Anthranilic Acid -> D-glucuronate + H+ + Tolfenamic Acid  (periplasm)

167. Troglitazone Glucuronide beta-glucuronidase  extracellular, periplasmatic (TGZ_GLC_GLCAASEepp)
   H2O + Troglitazone Glucuronide -> D-glucuronate + Troglitazone  (periplasm)

168. N-(2-Hydroxymethyl-3-Chlorophenyl)-Anthranilic Acid beta-glucuronidase  extracellular, periplasmatic (TLF_A_M1_GLCAASEepp)
   H2O + N-(2-Hydroxymethyl-3-Chlorophenyl)-Anthranilic Acid -> D-glucuronate + H+ + Tolfenamic Acid 2  (periplasm)

169. N-(2-Hydroxymethyl-3-Chloro-4-Hydroxyphenyl)-Anthranilic Acid beta-glucuronidase  extracellular, periplasmatic (TLF_A_M2_GLCAASEepp)
   H2O + N-(2-Hydroxymethyl-3-Chloro-4-Hydroxyphenyl)-Anthranilic Acid -> D-glucuronate + H+ + Tolfenamic Acid 2A  (periplasm)

170. N-(2-Formyl-3-Chlorophenyl) Anthranilic Acid beta-glucuronidase  extracellular, periplasmatic (TLF_A_M3_GLCAASEepp)
   H2O + N-(2-Formyl-3-Chlorophenyl) Anthranilic Acid -> D-glucuronate + H+ + Tolfenamic Acid 3  (periplasm)

171. Tolfenamic Acid M4A beta-glucuronidase  extracellular, periplasmatic (TLF_A_M4A_GLCAASEepp)
   H2O + Tolfenamic Acid M4A -> D-glucuronate + H+ + Tolfenamic Acid 1A  (periplasm)

172. N-(2-Methyl-3- Chloro-4-Hydroxyphenyl)-Anthranilic Acid beta-glucuronidase  extracellular, periplasmatic (TLF_A_M4_GLCAASEepp)
   H2O + N-(2-Methyl-3- Chloro-4-Hydroxyphenyl)-Anthranilic Acid -> D-glucuronate + H+ + Tolfenamic Acid 1A  (periplasm)

173. Tolfenamic Acid M5A beta-glucuronidase  extracellular, periplasmatic (TLF_A_M5A_GLCAASEepp)
   H2O + Tolfenamic Acid M5A -> D-glucuronate + Tolfenamic Acid 1B  (periplasm)

174. Tolfenamic Acid M5B beta-glucuronidase  extracellular, periplasmatic (TLF_A_M5B_GLCAASEepp)
   H2O + Tolfenamic Acid M5B -> D-glucuronate + N-(2-Methyl-3-Chloro-5-Hydroxyphenyl)-Anthranilic Acid  (periplasm)

175. N-(2-Methyl-3-Chloro-5-Hydroxyphenyl)-Anthranilic Acid beta-glucuronidase  extracellular, periplasmatic (TLF_A_M5_GLCAASEepp)
   H2O + N-(2-Methyl-3-Chloro-5-Hydroxyphenyl)-Anthranilic Acid -> D-glucuronate + H+ + Tolfenamic Acid 1B  (periplasm)

176. N-(2-Carboxy-3-Chlorophenyl)-Anthranilic Acid beta-glucuronidase  extracellular, periplasmatic (TLF_A_M6_GLCAASEepp)
   H2O + N-(2-Carboxy-3-Chlorophenyl)-Anthranilic Acid -> D-glucuronate + H+ + Tolfenamic Acid 4  (periplasm)

177. N-(2-Methyl-3-Chloro-4-Metoxyphenyl)-Anthranilic Acid beta-glucuronidase  extracellular, periplasmatic (TLF_A_M9_GLCAASEepp)
   H2O + N-(2-Methyl-3-Chloro-4-Metoxyphenyl)-Anthranilic Acid -> D-glucuronate + H+ + Tolfenamic Acid 1X  (periplasm)

178. Telmisartan Glucuronide beta-glucuronidase  extracellular, periplasmatic (TLMS_GLC_GLCAASEepp)
   H2O + Telmisartan Glucuronide -> D-glucuronate + H+ + Telmisartan  (periplasm)

179. Tolcapone N-Acetyl Amino Glucuronide beta-glucuronidase  extracellular, periplasmatic (TOLCP_AC_GLC_GLCAASEepp)
   H2O + Tolcapone N-Acetyl Amino Glucuronide -> D-glucuronate + Tolcapone N-Acetyl Amino Metabolite  (periplasm)

180. Tolcapone Amine Glucuronide beta-glucuronidase  extracellular, periplasmatic (TOLCP_AM_GLC_GLCAASEepp)
   H2O + Tolcapone Amine Glucuronide -> D-glucuronate + Tolcapone Amine Derivative  (periplasm)

181. Tolcapone 3-Beta-D-Glucuronide beta-glucuronidase  extracellular, periplasmatic (TOLCP_GLC_GLCAASEepp)
   H2O + Tolcapone 3-Beta-D-Glucuronide -> D-glucuronate + Tolcapone  (periplasm)

182. Tempol 1-O-Glucuronide And 4-O-Glucoside beta-glucuronidase  extracellular, periplasmatic (TPNO_1GLC_4G_GLCAASEepp)
   H2O + Tempol 1-O-Glucuronide And 4-O-Glucoside -> D-glucuronate + H+ + Tempol 4-O-Glucoside  (periplasm)

183. Tempol 4-O-Glucuronide beta-glucuronidase  extracellular, periplasmatic (TPNO_4GLC_GLCAASEepp)
   H2O + Tempol 4-O-Glucuronide -> D-glucuronate + H+ + Tempol Hydroxylamine  (periplasm)

184. thiomethyl-sulphoxide-acetaminophen-glucuronide beta-glucuronidase  extracellular, periplasmatic (TSACMGLUC_GLCAASEepp)
   H2O + thiomethyl-sulphoxide-acetaminophen-glucuronide -> D-glucuronate + thiomethyl-sulphoxide-conjugate-acetaminophen  (periplasm)

185. Eltrombopag M3 (Glucuronide Conjugate) beta-glucuronidase  extracellular, periplasmatic (ELTR_M3_GLCAASEepp)
   2 S-Adenosyl-L-homocysteine [cytosol] + Eltrombopag M3 (Glucuronide Conjugate) [periplasm] + 4 H+ [cytosol] + 2 NADH [cytosol] -> 2 S-Adenosyl-L-methionine [cytosol] + D-glucuronate [periplasm] + 2 NAD+ [cytosol] + Sb-611855 (Intermediate Of M3) [periplasm]

186. glucuronide-conjugate of 3-methoxy-acetaminophen beta-glucuronidase  extracellular, periplasmatic (GLC3MEACP_GLCAASEepp)
   S-Adenosyl-L-methionine [cytosol] + glucuronide-conjugate of 3-methoxy-acetaminophen [periplasm] + H2O [periplasm] -> 3-methoxy-acetaminophen [periplasm] + S-Adenosyl-L-homocysteine [cytosol] + D-glucuronate [periplasm] + H+ [periplasm]